A KEGG organism pathway
Organism: Shinella oryzae (Prokaryotes > Bacteria > Alphaproteobacteria > Shinella)
Projected from a reference pathway through KEGG orthologs, so not all of it need apply to this organism.
Only part of this genome's gene assignments is listed here.

## Genes
- cysE (K6301_06415): serine O-acetyltransferase [K00640; EC 2.3.1.30]
- K6301_20210: glycosyltransferase family 2 protein [K16562; EC 2.4.-.-]
- K6301_20200: glycosyltransferase family 2 protein [K16564; EC 2.4.-.-]

This pathway is Exopolysaccharide biosynthesis - Shinella oryzae.
KEGG pathway soj00543
Class: Metabolism > Glycan biosynthesis and metabolism
